A KEGG organism pathway
Organism: Frateuria soli (Prokaryotes > Bacteria > other Gammaproteobacteria > Frateuria)
Genes are placed on KEGG's reference pathway by orthology. The organism may not use every step.

Reaction sequence 1:
Step 1: D-Glucose 1-phosphate => dTDP-glucose. dTTP + D-Glucose 1-phosphate <=> Diphosphate + dTDP-glucose (R02328, EC 2.7.7.24). Catalysed by glucose-1-phosphate thymidylyltransferase: rfbA (LQ771_12160).
Step 2: dTDP-glucose => dTDP-4-oxo-6-deoxy-D-glucose. dTDP-glucose <=> dTDP-4-oxo-6-deoxy-D-glucose + H2O (R06513, EC 4.2.1.46). Catalysed by dTDP-glucose 4,6-dehydratase: rfbB (LQ771_12155).
Step 3: dTDP-4-oxo-6-deoxy-D-glucose <=> dTDP-4-dehydro-beta-L-rhamnose (R06514, EC 5.1.3.13). Catalysed by dTDP-4-dehydrorhamnose 3,5-epimerase: rfbC (LQ771_12165).
Step 4: dTDP-4-dehydro-beta-L-rhamnose => dTDP-L-rhamnose. dTDP-L-rhamnose + NADP+ <=> dTDP-4-dehydro-beta-L-rhamnose + NADPH + H+ (R02777, EC 1.1.1.133). Catalysed by dTDP-4-dehydrorhamnose reductase: rfbD (LQ771_12170).

This pathway is Polyketide sugar unit biosynthesis - Frateuria soli.
KEGG pathway fsg00523
Class: Metabolism > Metabolism of terpenoids and polyketides

Modules complete in this genome:
- dTDP-L-Rha biosynthesis, Glc-1P => dTDP-L-Rha (M00793)
